# Cell cycle organisation > mitosis and meiosis > chromatin condensation > condensin I complex > component CAP-D2A

Organism: Cardamine hirsuta
Source: MapMan bin assignment (PLAZA 5.0)

Genes assigned to this bin (1):
- CARHR167250

Identifier: 13.3.1.2.1
Parent bin: Cell cycle organisation > mitosis and meiosis > chromatin condensation > condensin I complex
